A KEGG organism pathway
Organism: Alicyclobacillus curvatus (Prokaryotes > Bacteria > Bacilli > Alicyclobacillus)
Genes are placed on KEGG's reference pathway by orthology. The organism may not use every step.

[Reaction sequence 1]
1) L-Glutamyl-tRNA(Glu) => (S)-4-Amino-5-oxopentanoate. L-Glutamyl-tRNA(Glu) + NADPH + H+ <=> (S)-4-Amino-5-oxopentanoate + tRNA(Glu) + NADP+ (R04109, EC 1.2.1.70). Catalysed by glutamyl-tRNA reductase: JZ785_05240.
2) (S)-4-Amino-5-oxopentanoate => 5-Aminolevulinate. 5-Aminolevulinate <=> (S)-4-Amino-5-oxopentanoate (R02272, EC 5.4.3.8). Catalysed by glutamate-1-semialdehyde 2,1-aminomutase: JZ785_01225, hemL (JZ785_05265).
3) 5-Aminolevulinate => Porphobilinogen. 2 5-Aminolevulinate <=> Porphobilinogen + 2 H2O (R00036, EC 4.2.1.24). Catalysed by porphobilinogen synthase: hemB (JZ785_05260).
4) Porphobilinogen => Hydroxymethylbilane. 4 Porphobilinogen + H2O <=> Hydroxymethylbilane + 4 Ammonia (R00084, EC 2.5.1.61). Catalysed by hydroxymethylbilane synthase: hemC (JZ785_05250).
5) Hydroxymethylbilane => Uroporphyrinogen III. Hydroxymethylbilane <=> Uroporphyrinogen III + H2O (R03165, EC 4.2.1.75). Catalysed by uroporphyrinogen-III synthase: JZ785_05255; uroporphyrinogen III methyltransferase / synthase: cobA (JZ785_03180), cobA (JZ785_26105).
6) Uroporphyrinogen III => Coproporphyrinogen III. Uroporphyrinogen III <=> Coproporphyrinogen III + 4 CO2 (R03197, EC 4.1.1.37). Catalysed by uroporphyrinogen decarboxylase: hemE (JZ785_00775).
7) Coproporphyrinogen III => Coproporphyrin III. Coproporphyrinogen III + 3 Oxygen <=> Coproporphyrin III + 3 Hydrogen peroxide (R04178, EC 1.3.3.15). Catalysed by protoporphyrinogen/coproporphyrinogen III oxidase: hemG (JZ785_00765), hemG (JZ785_03290), hemG (JZ785_06460).
8) Coproporphyrin III => Fe-coproporphyrin III. Fe-coproporphyrin III + 2 H+ <=> Coproporphyrin III + Fe2+ (R11329, EC 4.99.1.9). Catalysed by protoporphyrin/coproporphyrin ferrochelatase: JZ785_00770.
9) Fe-coproporphyrin III => Heme. Fe-coproporphyrin III + 2 Hydrogen peroxide <=> Heme + 2 CO2 + 4 H2O (R11522, EC 1.3.98.5). Catalysed by hydrogen peroxide-dependent heme synthase: JZ785_12450, JZ785_16020.

[Reaction sequence 2 (genes listed for only part of it)]
1) Uroporphyrinogen III => Precorrin 2. 2 S-Adenosyl-L-methionine + Uroporphyrinogen III <=> 2 S-Adenosyl-L-homocysteine + Precorrin 2 (R03194, EC 2.1.1.107). Catalysed by uroporphyrinogen III methyltransferase / synthase: cobA.
2) Precorrin 2 => Sirohydrochlorin. Precorrin 2 + NAD+ <=> Sirohydrochlorin + NADH + H+ (R03947, EC 1.3.1.76). Catalysed by precorrin-2 dehydrogenase: JZ785_26115.
3) Sirohydrochlorin => Cobalt-sirohydrochlorin. Reaction R05807. No gene is listed for this step.
4) Cobalt-sirohydrochlorin => Cobalt-factor III. Cobalt-sirohydrochlorin + S-Adenosyl-L-methionine <=> Cobalt-factor III + S-Adenosyl-L-homocysteine (R05808, EC 2.1.1.151). Catalysed by precorrin-2/cobalt-factor-2 C20-methyltransferase: cobI (JZ785_03210).
5) Cobalt-factor III => Cobalt-precorrin 4. S-Adenosyl-L-methionine + Cobalt-factor III + Reduced acceptor <=> S-Adenosyl-L-homocysteine + Cobalt-precorrin 4 + Acceptor (R11580, EC 2.1.1.272). Catalysed by cobalt-factor III methyltransferase: cobJ (JZ785_03185).
6) Cobalt-precorrin 4 => Cobalt-precorrin 5A. Cobalt-precorrin 4 + S-Adenosyl-L-methionine <=> Cobalt-precorrin 5A + S-Adenosyl-L-homocysteine (R05810, EC 2.1.1.271). Catalysed by precorrin-4/cobalt-precorrin-4 C11-methyltransferase: cobM (JZ785_03215).
7) Cobalt-precorrin 5A => Cobalt-precorrin 5B. Cobalt-precorrin 5A + H2O <=> Cobalt-precorrin 5B + Acetaldehyde (R07772, EC 3.7.1.12). Catalysed by cobalt-precorrin 5A hydrolase: JZ785_03220.
8) Cobalt-precorrin 5B => Cobalt-precorrin 6. Cobalt-precorrin 5B + S-Adenosyl-L-methionine <=> Cobalt-precorrin 6 + S-Adenosyl-L-homocysteine (R07773, EC 2.1.1.195). Catalysed by cobalt-precorrin-5B (C1)-methyltransferase: JZ785_03200.
9) Cobalt-precorrin 6 => Cobalt-dihydro-precorrin 6. Cobalt-precorrin 6 + NADH + H+ <=> Cobalt-dihydro-precorrin 6 + NAD+ (R05812, EC 1.3.1.106). Catalysed by precorrin-6A/cobalt-precorrin-6A reductase: cobK (JZ785_03190).
10) Cobalt-dihydro-precorrin 6 => Cobalt-precorrin 7. Cobalt-dihydro-precorrin 6 + S-Adenosyl-L-methionine <=> Cobalt-precorrin 7 + S-Adenosyl-L-homocysteine + CO2 (R07774, EC 2.1.1.196). Catalysed by precorrin-6B C5,15-methyltransferase / cobalt-precorrin-6B C5,C15-methyltransferase: cbiE (JZ785_03205).
11) Cobalt-precorrin 7 => Cobalt-precorrin 8. Cobalt-precorrin 7 + S-Adenosyl-L-methionine <=> Cobalt-precorrin 8 + S-Adenosyl-L-homocysteine (R07775, EC 2.1.1.289). Catalysed by precorrin-6B C5,15-methyltransferase / cobalt-precorrin-6B C5,C15-methyltransferase: cbiE.
12) Cobalt-precorrin 8 <=> Cobyrinate (R05814, EC 5.4.99.60). Catalysed by precorrin-8X/cobalt-precorrin-8 methylmutase: JZ785_03195.
13) Cobyrinate => Cob(II)yrinate a,c diamide. Cobyrinate + 2 L-Glutamine + 2 ATP + 2 H2O <=> Cob(II)yrinate a,c diamide + 2 L-Glutamate + 2 ADP + 2 Orthophosphate (R05815, EC 6.3.5.11). Catalysed by cobyrinic acid a,c-diamide synthase: JZ785_03225, JZ785_03435.

[Reaction sequence 3 (genes listed for only part of it)]
1) L-Glutamate => L-Glutamyl-tRNA(Glu). tRNA(Glu) + L-Glutamate + ATP <=> L-Glutamyl-tRNA(Glu) + Diphosphate + AMP (R05578, EC 6.1.1.17). Catalysed by glutamyl-tRNA synthetase: JZ785_05115.
2) L-Glutamyl-tRNA(Glu) => (S)-4-Amino-5-oxopentanoate. Reaction R04109 (JZ785_05240), as in step 1 of reaction sequence 1.
3) (S)-4-Amino-5-oxopentanoate => 5-Aminolevulinate. Reaction R02272 (JZ785_01225, hemL), as in step 2 of reaction sequence 1.
4) 5-Aminolevulinate => Porphobilinogen. Reaction R00036 (hemB), as in step 3 of reaction sequence 1.
5) Porphobilinogen => Hydroxymethylbilane. Reaction R00084 (hemC), as in step 4 of reaction sequence 1.
6) Hydroxymethylbilane => Uroporphyrinogen III. Reaction R03165 (JZ785_05255, cobA), as in step 5 of reaction sequence 1.
7) Uroporphyrinogen III => Coproporphyrinogen III. Reaction R03197 (hemE), as in step 6 of reaction sequence 1.
8) Coproporphyrinogen III => Protoporphyrinogen IX. Reaction R03220 or R06895. No gene is listed for this step.
9) Protoporphyrinogen IX => Protoporphyrin. Protoporphyrinogen IX + 3 Oxygen <=> Protoporphyrin + 3 Hydrogen peroxide (R03222, EC 1.3.3.4). Catalysed by protoporphyrinogen/coproporphyrinogen III oxidase: hemG.
10) Protoporphyrin => Heme. Protoporphyrin + Fe2+ <=> Heme + 2 H+ (R00310, EC 4.98.1.1). Catalysed by protoporphyrin/coproporphyrin ferrochelatase: JZ785_00770.

[Reaction sequence 4 (genes listed for only part of it)]
1) Cob(II)yrinate a,c diamide => Adenosyl cobyrinate a,c diamide. 2 ATP + 2 Cob(II)yrinate a,c diamide + [Reduced NADPH---hemoprotein reductase] <=> 2 Triphosphate + 2 Adenosyl cobyrinate a,c diamide + [Oxidized NADPH---hemoprotein reductase] (R12184, EC 2.5.1.17). Catalysed by cob(I)alamin adenosyltransferase: JZ785_03255, JZ785_03385, JZ785_04970.
2) Adenosyl cobyrinate a,c diamide => Adenosyl cobyrinate hexaamide. Adenosyl cobyrinate a,c diamide + 4 L-Glutamine + 4 ATP + 4 H2O <=> Adenosyl cobyrinate hexaamide + 4 L-Glutamate + 4 Orthophosphate + 4 ADP (R05225, EC 6.3.5.10). Catalysed by adenosylcobyric acid synthase: JZ785_03245, JZ785_03440.
3) Adenosyl cobyrinate hexaamide => Adenosyl cobinamide. ATP + Adenosyl cobyrinate hexaamide + (R)-1-Aminopropan-2-ol <=> ADP + Orthophosphate + Adenosyl cobinamide (R07302, EC 6.3.1.10). Catalysed by adenosylcobinamide-phosphate synthase: cobD (JZ785_03415).
4) Adenosyl cobinamide => Adenosyl cobinamide phosphate. Adenosyl cobinamide + ATP <=> Adenosyl cobinamide phosphate + ADP (R05221, EC 2.7.1.156). Catalysed by adenosylcobinamide kinase / adenosylcobinamide-phosphate guanylyltransferase: cobU (JZ785_03260), cobU (JZ785_03410). Alternatively: Adenosyl cobinamide + GTP <=> Adenosyl cobinamide phosphate + GDP (R06558, EC 2.7.1.156). Catalysed by adenosylcobinamide kinase / adenosylcobinamide-phosphate guanylyltransferase: cobU.
  Alternative to steps 3-4: Adenosyl cobyrinate hexaamide => Adenosyl cobinamide phosphate. Adenosyl cobyrinate hexaamide + D-1-Aminopropan-2-ol O-phosphate + ATP <=> Adenosyl cobinamide phosphate + ADP + Orthophosphate (R06529, EC 6.3.1.10). Catalysed by adenosylcobinamide-phosphate synthase: cobD.
5) Adenosyl cobinamide phosphate => Adenosine-GDP-cobinamide. Adenosyl cobinamide phosphate + GTP <=> Adenosine-GDP-cobinamide + Diphosphate (R05222, EC 2.7.7.62). Catalysed by adenosylcobinamide kinase / adenosylcobinamide-phosphate guanylyltransferase: cobU.
6) New starting compound: Dimethylbenzimidazole => N1-(5-Phospho-alpha-D-ribosyl)-5,6-dimethylbenzimidazole. Nicotinate D-ribonucleotide + Dimethylbenzimidazole <=> Nicotinate + N1-(5-Phospho-alpha-D-ribosyl)-5,6-dimethylbenzimidazole + H+ (R04148, EC 2.4.2.21). Catalysed by nicotinate-nucleotide--dimethylbenzimidazole phosphoribosyltransferase: cobT (JZ785_03380).
7) N1-(5-Phospho-alpha-D-ribosyl)-5,6-dimethylbenzimidazole => alpha-Ribazole. Reaction R04594. No gene is listed for this step.
8) Adenosine-GDP-cobinamide + alpha-Ribazole => Cobamide coenzyme. Cobamide coenzyme + GMP <=> Adenosine-GDP-cobinamide + alpha-Ribazole (R05223, EC 2.7.8.26). Catalysed by adenosylcobinamide-GDP ribazoletransferase: cobS (JZ785_03270), cobS (JZ785_03420).

[Reaction sequence 5 (genes listed for only part of it)]
1) Uroporphyrinogen III => Precorrin 2. Reaction R03194 (cobA), as in step 1 of reaction sequence 2.
2) Precorrin 2 => Precorrin 3A. S-Adenosyl-L-methionine + Precorrin 2 <=> S-Adenosyl-L-homocysteine + Precorrin 3A + H+ (R03948, EC 2.1.1.130). Catalysed by precorrin-2/cobalt-factor-2 C20-methyltransferase: cobI.
3) Precorrin 3A => Precorrin 3B. Reaction R05217. No gene is listed for this step.
4) Precorrin 3B => Precorrin 4. Reaction R05180. No gene is listed for this step.
5) Precorrin 4 => Precorrin 5. S-Adenosyl-L-methionine + Precorrin 4 <=> S-Adenosyl-L-homocysteine + Precorrin 5 (R05181, EC 2.1.1.133). Catalysed by precorrin-4/cobalt-precorrin-4 C11-methyltransferase: cobM.
6) Precorrin 5 => Precorrin 6X. Reaction R05219. No gene is listed for this step.
7) Precorrin 6X => Precorrin 6Y. Precorrin 6Y + NADP+ <=> Precorrin 6X + NADPH + H+ (R05150, EC 1.3.1.54). Catalysed by precorrin-6A/cobalt-precorrin-6A reductase: cobK.
8) Precorrin 6Y => Precorrin 8X. 2 S-Adenosyl-L-methionine + Precorrin 6Y <=> 2 S-Adenosyl-L-homocysteine + Precorrin 8X + CO2 (R05149, EC 2.1.1.132). Catalysed by precorrin-6B C5,15-methyltransferase / cobalt-precorrin-6B C5,C15-methyltransferase: cbiE.
9) Precorrin 8X <=> Hydrogenobyrinate (R05177, EC 5.4.99.61). Catalysed by precorrin-8X/cobalt-precorrin-8 methylmutase: JZ785_03195.
10) Hydrogenobyrinate => Hydrogenobyrinate a,c diamide. Hydrogenobyrinate + 2 L-Glutamine + 2 ATP + 2 H2O <=> Hydrogenobyrinate a,c diamide + 2 Orthophosphate + 2 L-Glutamate + 2 ADP (R05224, EC 6.3.5.9). Catalysed by cobyrinic acid a,c-diamide synthase: JZ785_03225, JZ785_03435.
11) Hydrogenobyrinate a,c diamide => Cob(II)yrinate a,c diamide. Reaction R05227. No gene is listed for this step.

[Further reactions]
  Fe-coproporphyrin III => Heme. Fe-coproporphyrin III + 2 S-Adenosyl-L-methionine <=> Heme + 2 CO2 + 2 5'-Deoxyadenosine + 2 L-Methionine (R12002, EC 1.3.98.6). Catalysed by AdoMet-dependent heme synthase: JZ785_14675, JZ785_24370.
  Cob(I)yrinate a,c diamide => Adenosyl cobyrinate a,c diamide. Cob(I)yrinate a,c diamide + ATP <=> Adenosyl cobyrinate a,c diamide + Triphosphate (R05220, EC 2.5.1.17). Catalysed by cob(I)alamin adenosyltransferase: JZ785_03255, JZ785_03385, JZ785_04970.
  Uroporphyrinogen I => Coproporphyrinogen I. Uroporphyrinogen I <=> Coproporphyrinogen I + 4 CO2 (R04972, EC 4.1.1.37). Catalysed by uroporphyrinogen decarboxylase: hemE.
  Fe2+ => Fe3+. Oxygen + 4 Fe2+ + 4 H+ <=> 4 Fe3+ + 2 H2O (R00078, EC 1.16.3.1). Catalysed by multicopper oxidase: JZ785_04180.
  Heme => Heme O. Heme + H2O + trans,trans-Farnesyl diphosphate <=> Heme O + Diphosphate (R07411, EC 2.5.1.141). Catalysed by heme o synthase: JZ785_00055, cyoE (JZ785_00930), cyoE (JZ785_12315), JZ785_24410.
  Heme O => Heme A. Heme O + H2O + 2 Acceptor <=> Heme A + 2 Reduced acceptor (R07412, EC 1.17.99.9). Catalysed by heme a synthase: JZ785_12555, JZ785_23940.
  Adenosyl cobinamide => Adenosyl cobyrinate hexaamide. Adenosyl cobyrinate hexaamide + (R)-1-Aminopropan-2-ol <=> Adenosyl cobinamide + H2O (R05226, EC 3.5.1.90). Catalysed by adenosylcobinamide hydrolase: JZ785_03390.
  Cob(I)alamin => Cobamide coenzyme. ATP + Cob(I)alamin <=> Triphosphate + Cobamide coenzyme (R01492, EC 2.5.1.17). Catalysed by cob(I)alamin adenosyltransferase: JZ785_03255, JZ785_03385, JZ785_04970.
  L-Threonine O-3-phosphate => D-1-Aminopropan-2-ol O-phosphate. L-Threonine O-3-phosphate <=> D-1-Aminopropan-2-ol O-phosphate + CO2 (R06530, EC 4.1.1.81). Catalysed by threonine-phosphate decarboxylase: JZ785_03425.
  Cobinamide => Adenosyl cobinamide. ATP + Cobinamide <=> Triphosphate + Adenosyl cobinamide (R07268, EC 2.5.1.17). Catalysed by cob(I)alamin adenosyltransferase: JZ785_03255, JZ785_03385, JZ785_04970.

The pathway described above: Porphyrin metabolism - Alicyclobacillus curvatus
KEGG pathway acur00860
Class: Metabolism > Metabolism of cofactors and vitamins

[Modules complete in this genome]
  Heme biosynthesis, bacteria, glutamyl-tRNA => coproporphyrin III => heme (M00926)
